S-adenosyl-L-methionine biosynthesis in Sporisorium scitamineum

Class: Amino-acid biosynthesis. Proteins placed by automatic annotation (unreviewed entries).

Sub-pathway: S-adenosyl-L-methionine from L-methionine
Step 1 of 1: methionine adenosyltransferase (EC 2.5.1.6). Genes: SSCI65690.1 (A0A0F7S140)
  L-methionine + ATP + H2O = S-adenosyl-L-methionine + phosphate + diphosphate [RHEA:21080]
